Protein homeostasis > ubiquitin-proteasome system > ubiquitin-fold protein conjugation > RUB/NEDD8 conjugation (neddylation) > RUB activating E1 heterodimer > small component AXR1/AXL
Quercus lobata, MapMan bin assignment (PLAZA 5.0)

Identifier: 19.2.2.3.2.2
Parent bin: Protein homeostasis > ubiquitin-proteasome system > ubiquitin-fold protein conjugation > RUB/NEDD8 conjugation (neddylation) > RUB activating E1 heterodimer

Genes assigned to this bin (1):
- LOC115957338 (NEDD8-activating enzyme E1 regulatory subunit AXR1-like)
